Organism: Bos indicus x Bos taurus. Proteins placed by automatic annotation (unreviewed entries).

Member: ceramide glucosyltransferase (EC 2.4.1.80). Genes: UGCG (A0A4W2HGA5)
  an N-acylsphing-4-enine + UDP-alpha-D-glucose = a beta-D-glucosyl-(1<->1')-N-acylsphing-4-enine + UDP + H(+) [RHEA:12088]
  N-(9Z-octadecenoyl)-sphing-4-enine + UDP-alpha-D-xylose = beta-D-xylosyl-(1<->1')-N-(9Z-octadecenoyl)-sphing-4-enine + UDP + H(+) [RHEA:70247]
  UDP-alpha-D-xylose + an N-acylsphing-4-enine = a beta-D-xylosyl-(1<->1')-N-acylsphing-4-enine + UDP + H(+) [RHEA:70243]
Member: sphingomyelin phosphodiesterase (EC 3.1.4.12). Genes: SMPD3 (A0A4W2GVR8)
  a sphingomyelin + H2O = phosphocholine + an N-acylsphing-4-enine + H(+) [RHEA:19253]
  an N-(acyl)-sphingosylphosphocholine + H2O = an N-acyl-sphingoid base + phosphocholine + H(+) [RHEA:45300]
  1-hexadecanoyl-sn-glycero-3-phosphocholine + H2O = 1-hexadecanoyl-sn-glycerol + phosphocholine + H(+) [RHEA:41119]
  1-O-octadecyl-sn-glycero-3-phosphocholine + H2O = 1-O-octadecyl-sn-glycerol + phosphocholine + H(+) [RHEA:39923]
  a sphingosylphosphocholine + H2O = a sphingoid base + phosphocholine + H(+) [RHEA:45296]
  N-(hexadecanoyl)-sphing-4-enine-1-phosphocholine + H2O = N-hexadecanoylsphing-4-enine + phosphocholine + H(+) [RHEA:45644]
  N-(tetracosanoyl)-sphing-4-enine-1-phosphocholine + H2O = N-tetracosanoyl-sphing-4-enine + phosphocholine + H(+) [RHEA:45324]
  N-(15Z-tetracosenoyl)sphing-4-enine-1-phosphocholine + H2O = N-(15Z-tetracosenoyl)-sphing-4-enine + phosphocholine + H(+) [RHEA:45320]
Member: ceramidase (EC 3.5.1.23). Genes: ENSBIXG00000021719.1 (A0A4W2D0S3), ACER3 (A0A4W2FN68), ENSBIXG00000022769.1 (A0A4W2HGQ3)
  an N-acylsphing-4-enine + H2O = sphing-4-enine + a fatty acid [RHEA:20856]
  N-(9Z-octadecenoyl)-sphing-4-enine + H2O = sphing-4-enine + (9Z)-octadecenoate [RHEA:41299]
  an N-acylsphinganine + H2O = sphinganine + a fatty acid [RHEA:33551]
Member: sphingosine N-acyltransferase (EC 2.3.1.24). Genes: CERS4 (A0A4W2ENP9), CERS2 (A0A4W2EVE9)
  sphing-4-enine + a fatty acyl-CoA = an N-acylsphing-4-enine + CoA + H(+) [RHEA:23768]
  sphinganine + octadecanoyl-CoA = N-(octadecanoyl)-sphinganine + CoA + H(+) [RHEA:36547]
  hexacosanoyl-CoA + sphinganine = N-hexacosanoylsphinganine + CoA + H(+) [RHEA:33351]
  eicosanoyl-CoA + sphinganine = N-eicosanoylsphinganine + CoA + H(+) [RHEA:36555]
  tetracosanoyl-CoA + sphinganine = N-tetracosanoylsphinganine + CoA + H(+) [RHEA:33591]
  docosanoyl-CoA + sphinganine = N-docosanoylsphinganine + CoA + H(+) [RHEA:36535]
  sphing-4-enine + octadecanoyl-CoA = N-octadecanoylsphing-4-enine + CoA + H(+) [RHEA:36691]
Member: sphingosine N-acyltransferase (EC 2.3.1.24). Genes: CERS2 (A0A4W2DS96), CERS6 (A0A4W2DUF0), CERS5 (A0A4W2I2G6)
  sphing-4-enine + a fatty acyl-CoA = an N-acylsphing-4-enine + CoA + H(+) [RHEA:23768]
  sphinganine + octadecanoyl-CoA = N-(octadecanoyl)-sphinganine + CoA + H(+) [RHEA:36547]
  hexacosanoyl-CoA + sphinganine = N-hexacosanoylsphinganine + CoA + H(+) [RHEA:33351]
  eicosanoyl-CoA + sphinganine = N-eicosanoylsphinganine + CoA + H(+) [RHEA:36555]
  docosanoyl-CoA + sphinganine = N-docosanoylsphinganine + CoA + H(+) [RHEA:36535]
  tetracosanoyl-CoA + sphinganine = N-tetracosanoylsphinganine + CoA + H(+) [RHEA:33591]
  sphing-4-enine + octadecanoyl-CoA = N-octadecanoylsphing-4-enine + CoA + H(+) [RHEA:36691]
Member. Genes: CERS1 (A0A4W2DFS5)
  sphinganine + octadecanoyl-CoA = N-(octadecanoyl)-sphinganine + CoA + H(+) [RHEA:36547]
Member: sphingosine N-acyltransferase (EC 2.3.1.24). Genes: ENSBIXG00000001847.1 (A0A4W2C8F1), CERS6 (A0A4W2GWV3)
  sphinganine + octadecanoyl-CoA = N-(octadecanoyl)-sphinganine + CoA + H(+) [RHEA:36547]
  sphing-4-enine + a fatty acyl-CoA = an N-acylsphing-4-enine + CoA + H(+) [RHEA:23768]
  hexacosanoyl-CoA + sphinganine = N-hexacosanoylsphinganine + CoA + H(+) [RHEA:33351]
  eicosanoyl-CoA + sphinganine = N-eicosanoylsphinganine + CoA + H(+) [RHEA:36555]
  tetracosanoyl-CoA + sphinganine = N-tetracosanoylsphinganine + CoA + H(+) [RHEA:33591]
  docosanoyl-CoA + sphinganine = N-docosanoylsphinganine + CoA + H(+) [RHEA:36535]
  sphing-4-enine + octadecanoyl-CoA = N-octadecanoylsphing-4-enine + CoA + H(+) [RHEA:36691]
Member: sphingosine N-acyltransferase (EC 2.3.1.24). Genes: CERS5 (A0A4W2CXS7), CERS4 (A0A4W2D3A5), CERS6 (A0A4W2EW57)
  sphinganine + octadecanoyl-CoA = N-(octadecanoyl)-sphinganine + CoA + H(+) [RHEA:36547]
  sphing-4-enine + a fatty acyl-CoA = an N-acylsphing-4-enine + CoA + H(+) [RHEA:23768]
  hexacosanoyl-CoA + sphinganine = N-hexacosanoylsphinganine + CoA + H(+) [RHEA:33351]
  eicosanoyl-CoA + sphinganine = N-eicosanoylsphinganine + CoA + H(+) [RHEA:36555]
  docosanoyl-CoA + sphinganine = N-docosanoylsphinganine + CoA + H(+) [RHEA:36535]
  tetracosanoyl-CoA + sphinganine = N-tetracosanoylsphinganine + CoA + H(+) [RHEA:33591]
  sphing-4-enine + octadecanoyl-CoA = N-octadecanoylsphing-4-enine + CoA + H(+) [RHEA:36691]
Other members. Genes: SPTSSB (A0A4W2EVJ5), ENSBIXG00000015502.1 (A0A4W2H1R0)

Pathway: sphingolipid metabolism (lipid metabolism) in Bos indicus x Bos taurus.
